Secondary metabolism > terpenoids > mevalonate pathway > 3-hydroxy-3-methylglutaryl-CoA reductase
Lotus japonicus, MapMan bin assignment (MapMan store resource 543)

Identifier: 9.1.1.3
Parent bin: Secondary metabolism > terpenoids > mevalonate pathway

Genes assigned to this bin (3):
- lotjagi1g1v0058300
- lotjagi2g1v0352700
- lotjagi4g1v0140100_lc
